Fructose and mannose metabolism - Paenibacillus hexagrammi
KEGG pathway phex00051
Organism: Paenibacillus hexagrammi (Prokaryotes > Bacteria > Bacilli > Paenibacillus)
Projected from a reference pathway through KEGG orthologs, so not all of it need apply to this organism.
Only part of this genome's gene assignments is listed here.
Class: Metabolism > Carbohydrate metabolism

GDP-Man biosynthesis, Fru-6P => GDP-Man (module M01000, complete in this genome):
1. D-Fructose 6-phosphate <=> D-Mannose 6-phosphate. D-Mannose 6-phosphate <=> D-Fructose 6-phosphate (R00772, EC 5.3.1.8). Catalysed by mannose-6-phosphate isomerase: manA (L0M14_07315).
2. D-Mannose 6-phosphate <=> D-Mannose 1-phosphate (R01818, EC 5.4.2.8). Catalysed by mannose-1-phosphate guanylyltransferase / phosphomannomutase: L0M14_04080.
3. D-Mannose 1-phosphate => GDP-mannose. GTP + D-Mannose 1-phosphate <=> Diphosphate + GDP-mannose (R00885, EC 2.7.7.13). Catalysed by mannose-1-phosphate guanylyltransferase: L0M14_19155; mannose-1-phosphate guanylyltransferase: L0M14_20585; mannose-1-phosphate guanylyltransferase / phosphomannomutase: L0M14_04080.

GDP-L-Fuc biosynthesis, GDP-Man => GDP-L-Fuc (module M01016, complete in this genome):
1. GDP-mannose => GDP-4-dehydro-6-deoxy-D-mannose. GDP-mannose <=> GDP-4-dehydro-6-deoxy-D-mannose + H2O (R00888, EC 4.2.1.47). Catalysed by GDPmannose 4,6-dehydratase: gmd (L0M14_03660).
2. GDP-4-dehydro-6-deoxy-D-mannose => GDP-L-fucose. GDP-L-fucose + NADP+ <=> GDP-4-dehydro-6-deoxy-D-mannose + NADPH + H+ (R05692, EC 1.1.1.271). Catalysed by GDP-L-fucose synthase: L0M14_03655.

Further reactions:
  D-Fructose => D-Fructose 6-phosphate. ATP + D-Fructose <=> ADP + D-Fructose 6-phosphate (R00760, EC 2.7.1.4). Catalysed by fructokinase: L0M14_01215, L0M14_05580, L0M14_22240.
  D-Fructose 6-phosphate => D-Fructose 1,6-bisphosphate. ATP + D-Fructose 6-phosphate <=> ADP + D-Fructose 1,6-bisphosphate (R00756, EC 2.7.1.11). Catalysed by 6-phosphofructokinase 1: pfkA (L0M14_17615).
  D-Fructose 1,6-bisphosphate <=> D-Glyceraldehyde 3-phosphate. D-Fructose 1,6-bisphosphate <=> Glycerone phosphate + D-Glyceraldehyde 3-phosphate (R01068, EC 4.1.2.13). Catalysed by fructose-bisphosphate aldolase, class II: fba (L0M14_29895).
  D-Glyceraldehyde 3-phosphate <=> Glycerone phosphate (R01015, EC 5.3.1.1). Catalysed by triosephosphate isomerase (TIM): tpiA (L0M14_26385).
  D-Fructose 1-phosphate <=> Glycerone phosphate + D-Glyceraldehyde (R02568, EC 4.1.2.13). Catalysed by fructose-bisphosphate aldolase, class II: fba.
  GDP-mannose => GDP-D-mannuronate. GDP-mannose + H2O + 2 NAD+ <=> GDP-D-mannuronate + 2 NADH + 2 H+ (R00880, EC 1.1.1.132). Catalysed by GDP-mannose 6-dehydrogenase: L0M14_20510.
  Fructan => D-Fructose. Fructan(n+1) + H2O <=> D-Fructose + Fructan(n) (R00879, EC 3.2.1.80). Catalysed by fructan beta-fructosidase: L0M14_01200, L0M14_22245.
  L-Rhamnulose => L-Rhamnulose 1-phosphate. ATP + L-Rhamnulose <=> ADP + L-Rhamnulose 1-phosphate (R03014, EC 2.7.1.5). Catalysed by rhamnulokinase: L0M14_13545, L0M14_22185.
  D-Sorbitol <=> D-Fructose. D-Sorbitol + NAD+ <=> D-Fructose + NADH + H+ (R00875, EC 1.1.1.14). Catalysed by L-iditol 2-dehydrogenase: L0M14_01040.
  alpha-D-Glucose <=> D-Fructose (R00878, EC 5.3.1.5). Catalysed by xylose isomerase: xylA (L0M14_25885).
  L-Fucose <=> L-Fuculose (R03163, EC 5.3.1.25, 5.3.1.3). Catalysed by L-fucose/D-arabinose isomerase: L0M14_22195.
  L-Fuculose 1-phosphate => (S)-Lactaldehyde + Glycerone phosphate. L-Fuculose 1-phosphate <=> Glycerone phosphate + (S)-Lactaldehyde (R02262, EC 4.1.2.17). Catalysed by L-fuculose-phosphate aldolase: L0M14_22190.
  D-Allose 6-phosphate <=> D-Allulose 6-phosphate (R09030, EC 5.3.1.6). Catalysed by ribose 5-phosphate isomerase B: rpiB (L0M14_27800).
  L-Fucono-1,5-lactone => L-Fuconate. L-Fucono-1,5-lactone + H2O <=> L-Fuconate (R10689, EC 3.1.1.120). Catalysed by L-fucono-1,5-lactonase: L0M14_22120.
  D-Mannitol 1-phosphate <=> D-Fructose 6-phosphate. D-Mannitol 1-phosphate + NAD+ <=> D-Fructose 6-phosphate + NADH + H+ (R00758, EC 1.1.1.17). Catalysed by mannitol-1-phosphate 5-dehydrogenase: L0M14_18260.
  Mannitol => D-Mannitol 1-phosphate. Protein N(pi)-phospho-L-histidine + Mannitol <=> Protein histidine + D-Mannitol 1-phosphate (R02704, EC 2.7.1.197). Catalysed by mannitol PTS system EIIA component: L0M14_18265; mannitol PTS system EIICBA or EIICB component: L0M14_18275.

Modules complete in this genome:
  GDP-L-Fuc biosynthesis, GDP-Man => GDP-L-Fuc (M01016)
  GDP-Man biosynthesis, Fru-6P => GDP-Man (M01000)
